EMBL GEMs Herbaspirillum chlorophenolicum CPW301: Phosphate and sulfur
Organism: Herbaspirillum chlorophenolicum CPW301
7 reactions and 1 gene.
The model file names no subsystems; reactions are grouped by the subsystem or pathway that their identifiers have in BiGG, VMH, KEGG or MetaCyc, so a group may be only a fragment of its pathway.

reaction | equation | compartment | EC | gene rule | PMID
FDMO1: FMN dependent monooxygenase  ethanesulfonate | O2 + Ethanesulfonate + Flavin mononucleotide reduced → Acetaldehyde + FMN + H+ + H2O + Sulfite | cytosol | - | WP_050470096.1 | -
FDMO_1: FmnRD dependent monooxygenase  methanesulfonate | Methanesulfonate + O2 + Flavin mononucleotide reduced → Formaldehyde + FMN + H+ + H2O + Sulfite | cytosol | - | WP_050470096.1 | -
FDMO2_1: FMN dependent monooxygenase  butanesulfonate | O2 + Butanesulfonate + Flavin mononucleotide reduced → Butanal + FMN + H+ + H2O + Sulfite | cytosol | - | WP_050470096.1 | -
FDMO3_1: FMN dependent monooxygenase  hexanesulfonate | O2 + Flavin mononucleotide reduced + Hexanesulfonate → FMN + H+ + H2O + Sulfite + Hexanal | cytosol | - | WP_050470096.1 | -
FDMO4_1: FMN dependent monooxygenase  taurine | O2 + Taurine + Flavin mononucleotide reduced → FMN + H+ + H2O + Sulfite + Aminoacetaldehyde | cytosol | - | WP_050470096.1 | -
FDMO5_1: FMN dependent monooxygenase  sulfoacetate | O2 + Flavin mononucleotide reduced + Sulfoacetate → FMN + Glyoxylate + H+ + H2O + Sulfite | cytosol | - | WP_050470096.1 | -
FDMO6_1: FMN dependent monooxygenase  isethionate | O2 + Flavin mononucleotide reduced + Isethionate → FMN + Glycolaldehyde + H+ + H2O + Sulfite | cytosol | - | WP_050470096.1 | -